# Histidine metabolism - Elioraea tepida
KEGG pathway elio00340
Organism: Elioraea tepida (Prokaryotes > Bacteria > Alphaproteobacteria > Elioraea)
Genes are placed on KEGG's reference pathway by orthology. The organism may not use every step.
Class: Metabolism > Amino acid metabolism

## Histidine biosynthesis, PRPP => histidine (module M00026, complete in this genome)
(1) 5-Phospho-alpha-D-ribose 1-diphosphate <=> 1-(5-Phospho-D-ribosyl)-ATP. 1-(5-Phospho-D-ribosyl)-ATP + Diphosphate <=> ATP + 5-Phospho-alpha-D-ribose 1-diphosphate (R01071, EC 2.4.2.17). Catalysed by ATP phosphoribosyltransferase: KO353_12965; ATP phosphoribosyltransferase regulatory subunit: KO353_03705.
(2) 1-(5-Phospho-D-ribosyl)-ATP => Phosphoribosyl-AMP. 1-(5-Phospho-D-ribosyl)-ATP + H2O <=> Phosphoribosyl-AMP + Diphosphate (R04035, EC 3.6.1.31). Catalysed by phosphoribosyl-ATP pyrophosphohydrolase: KO353_07935.
(3) Phosphoribosyl-AMP => 5-(5-Phospho-D-ribosylaminoformimino)-1-(5-phosphoribosyl)-imidazole-4-carboxamide. Phosphoribosyl-AMP + H2O <=> 5-(5-Phospho-D-ribosylaminoformimino)-1-(5-phosphoribosyl)-imidazole-4-carboxamide (R04037, EC 3.5.4.19). Catalysed by phosphoribosyl-AMP cyclohydrolase: hisI (KO353_15490).
(4) 5-(5-Phospho-D-ribosylaminoformimino)-1-(5-phosphoribosyl)-imidazole-4-carboxamide <=> N-(5'-Phospho-D-1'-ribulosylformimino)-5-amino-1-(5''-phospho-D-ribosyl)-4-imidazolecarboxamide (R04640, EC 5.3.1.16). Catalysed by phosphoribosylformimino-5-aminoimidazole carboxamide ribotide isomerase: hisA (KO353_07925).
(5) N-(5'-Phospho-D-1'-ribulosylformimino)-5-amino-1-(5''-phospho-D-ribosyl)-4-imidazolecarboxamide => D-erythro-1-(Imidazol-4-yl)glycerol 3-phosphate. N-(5'-Phospho-D-1'-ribulosylformimino)-5-amino-1-(5''-phospho-D-ribosyl)-4-imidazolecarboxamide + L-Glutamine <=> D-erythro-1-(Imidazol-4-yl)glycerol 3-phosphate + 1-(5'-Phosphoribosyl)-5-amino-4-imidazolecarboxamide + L-Glutamate (R04558, EC 4.3.2.10). Catalysed by imidazole glycerol-phosphate synthase subunit HisF: hisF (KO353_07930); imidazole glycerol-phosphate synthase subunit HisH: hisH (KO353_07915).
(6) D-erythro-1-(Imidazol-4-yl)glycerol 3-phosphate => 3-(Imidazol-4-yl)-2-oxopropyl phosphate. D-erythro-1-(Imidazol-4-yl)glycerol 3-phosphate <=> 3-(Imidazol-4-yl)-2-oxopropyl phosphate + H2O (R03457, EC 4.2.1.19). Catalysed by imidazoleglycerol-phosphate dehydratase: hisB (KO353_07905).
(7) 3-(Imidazol-4-yl)-2-oxopropyl phosphate <=> L-Histidinol phosphate. L-Histidinol phosphate + 2-Oxoglutarate <=> 3-(Imidazol-4-yl)-2-oxopropyl phosphate + L-Glutamate (R03243, EC 2.6.1.9). Catalysed by histidinol-phosphate aminotransferase: KO353_10385.
(8) L-Histidinol phosphate => L-Histidinol. L-Histidinol phosphate + H2O <=> L-Histidinol + Orthophosphate (R03013, EC 3.1.3.15). Catalysed by histidinol-phosphatase: KO353_08620.
(9) L-Histidinol => L-Histidinal. L-Histidinol + NAD+ <=> L-Histidinal + NADH + H+ (R03012, EC 1.1.1.23). Catalysed by histidinol dehydrogenase: hisD (KO353_12970).
(10) L-Histidinal => L-Histidine. L-Histidinal + H2O + NAD+ <=> L-Histidine + NADH + H+ (R01163, EC 1.1.1.23). Catalysed by histidinol dehydrogenase: hisD.

## Histidine degradation, histidine => N-formiminoglutamate => glutamate (module M00045, partly present)
(1) L-Histidine => Urocanate. L-Histidine <=> Urocanate + Ammonia (R01168, EC 4.3.1.3). Catalysed by histidine ammonia-lyase: hutH (KO353_03215).
(2) Urocanate => 4-Imidazolone-5-propanoate. 4-Imidazolone-5-propanoate <=> Urocanate + H2O (R02914, EC 4.2.1.49). Catalysed by urocanate hydratase: KO353_03210.
(3) 4-Imidazolone-5-propanoate => N-Formimino-L-glutamate. Reaction R02288. No gene is listed for this step.
(4) N-Formimino-L-glutamate => N-Formyl-L-glutamate. N-Formimino-L-glutamate + H2O <=> N-Formyl-L-glutamate + Ammonia (R02286, EC 3.5.3.13). Catalysed by formimidoylglutamate deiminase: KO353_11655.
(5) N-Formyl-L-glutamate => L-Glutamate. Reaction R00525. No gene is listed for this step.

## Further reactions
- Imidazole-4-acetaldehyde => Imidazole-4-acetate. Imidazole-4-acetaldehyde + NAD+ + H2O <=> Imidazole-4-acetate + NADH + H+ (R04065, EC 1.2.1.3). Catalysed by aldehyde dehydrogenase (NAD+): KO353_02250, KO353_02480.

## Modules complete in this genome
- Histidine biosynthesis, PRPP => histidine (M00026)
